Chorismate biosynthesis in Methanocaldococcus bathoardescens

Class: Metabolic intermediate biosynthesis. Proteins placed by automatic annotation (unreviewed entries).

Sub-pathway: chorismate from D-erythrose 4-phosphate and phosphoenolpyruvate
Step 3 of 7: 3-dehydroquinate dehydratase (EC 4.2.1.10). Genes: aroD (JH146_0575, A0A076LIT5)
  3-dehydroquinate = 3-dehydroshikimate + H2O [RHEA:21096]
Step 4 of 7: shikimate dehydrogenase (NADP(+)) (EC 1.1.1.25). Genes: aroE (JH146_0046, A0A076LDL9)
  shikimate + NADP(+) = 3-dehydroshikimate + NADPH + H(+) [RHEA:17737]
Step 5 of 7: shikimate kinase (EC 2.7.1.71). Genes: aroK (JH146_0565, A0A076LIS7)
  shikimate + ATP = 3-phosphoshikimate + ADP + H(+) [RHEA:13121]
Step 6 of 7: 3-phosphoshikimate 1-carboxyvinyltransferase (EC 2.5.1.19). Genes: aroA (JH146_1424, A0A076LDF9)
  3-phosphoshikimate + phosphoenolpyruvate = 5-O-(1-carboxyvinyl)-3-phosphoshikimate + phosphate [RHEA:21256]
Step 7 of 7: chorismate synthase (EC 4.2.3.5). Genes: aroC (JH146_0669, A0A076LGF6)
  5-O-(1-carboxyvinyl)-3-phosphoshikimate = chorismate + phosphate [RHEA:21020]
